Iron-sulfur cluster biosynthesis in Christensenella minuta

Class: Cofactor biosynthesis. Proteins placed by automatic annotation (unreviewed entries).

Member: cysteine desulfurase (EC 2.8.1.7). Genes: iscS (HMPREF3293_02933, A0A136Q125)
  (sulfur carrier)-H + L-cysteine = (sulfur carrier)-SH + L-alanine [RHEA:43892]
